Organism: Agromyces bracchium. Proteins placed by automatic annotation (unreviewed entries).

Member: aconitate hydratase (EC 4.2.1.3). Genes: acnA (GJ743_12105, A0A6I3MFQ8)
  citrate = D-threo-isocitrate [RHEA:10336]
Member: methylisocitrate lyase (EC 4.1.3.30). Genes: prpB (GJ743_14825, A0A6I3MBZ2)
  (2S,3R)-3-hydroxybutane-1,2,3-tricarboxylate = pyruvate + succinate [RHEA:16809]
Member: 3-isopropylmalate dehydratase (EC 4.2.1.33). Genes: leuC (GJ743_12835, A0A6I3M7E0)
  (2R,3S)-3-isopropylmalate = (2S)-2-isopropylmalate [RHEA:32287]

Pathway: propanoate degradation (organic acid metabolism) in Agromyces bracchium.
